Gene set: KEGG_HOMOGENITISATE_PHYTYLTRANSFERASE
Species: Populus trichocarpa
Database: PlantGSEA
Description: homogenitisate phytyltransferase

Genes (1):
- Potri.018G090700
